Organism: Streptacidiphilus P02-A3a, genome GCF_014084105.1 (Actinomycetota); 4 of 7 orthologous groups of one pathway present.

- Dcd, dCTP deaminase (COG0717; EC 3.5.4.13): GXP74_RS39225 (WP_182455935.1, 191 aa)
- Dut, dUTP pyrophosphatase (dUTPase) (COG0756; EC 3.6.1.23): GXP74_RS31790 (WP_182454718.1, 173 aa)
- ThyX, Thymidylate synthase, FAD-dependent (COG1351; EC 2.1.1.148): GXP74_RS32420 (WP_225448718.1, 414 aa)
- Tmk, Thymidylate kinase (COG0125; EC 2.7.4.9): GXP74_RS02435 (WP_182449759.1, 1122 aa), GXP74_RS02700 (WP_182449801.1, 232 aa), GXP74_RS12320 (WP_255528107.1, 202 aa), GXP74_RS20765 (WP_182452913.1, 206 aa)
Not found in this genome: NrdD (COG1328), Dut2 (COG4508), ThyA (COG0207)

Pathway or system: Thymidylate biosynthesis.
